Path2Models BMID000000140318: Lysine biosynthesis
Organism: Brachyspira intermedia (strain ATCC 51140 / PWS/A)
16 reactions and 14 genes.
The model assigns no subsystems; reactions are grouped by the KEGG pathway of their KEGG reaction, so a group may be only a fragment of its pathway. Arrows are two-way because the pipeline did not curate directions.

1. ATP:L-aspartate 4-phosphotransferase (MNXR861_i), EC 2.7.2.4
   ATP + L-aspartate(1-) <-> 4-phosphonato-L-aspartic acid(2-) + ADP  (intracellular)
   Genes: BINT_RS14105 [Bint_2860]

2. L-Aspartate-4-semialdehyde:NADP+ oxidoreductase (phosphorylating) (MNXR832_i), EC 1.2.1.11
   H(+) + 4-phosphonato-L-aspartic acid(2-) + NADPH <-> L-aspartate 4-semialdehyde + NADP(+) + phosphate  (intracellular)
   Genes: BINT_RS00855 [Bint_0176]

3. L-Homoserine:NAD+ oxidoreductase (MNXR3044_i), EC 1.1.1.3
   H(+) + NADH(2-) + L-aspartate 4-semialdehyde <-> L-homoserine zwitterion + NAD(+)  (intracellular)
   Genes: BINT_RS06685 [Bint_1349]

4. L-homoserine:NADP+ oxidoreductase (MNXR3045_i), EC 1.1.1.3
   H(+) + L-aspartate 4-semialdehyde + NADPH <-> L-homoserine zwitterion + NADP(+)  (intracellular)
   Genes: BINT_RS06685 [Bint_1349]

5. 2,3,4,5-Tetrahydrodipicolinate:NADP+ oxidoreductase (MNXR1556_i), EC 1.3.1.26
   H(+) + NADPH + (S)-2,3-dihydrodipicolinate <-> (S)-2,3,4,5-tetrahydrodipicolinate(2-) + NADP(+)  (intracellular)
   Genes: dapB [Bint_0465]

6. 2,3,4,5-Tetrahydrodipicolinate:NAD+ oxidoreductase (MNXR15595_i), EC 1.3.1.26
   H(+) + NADH(2-) + (S)-2,3-dihydrodipicolinate <-> (S)-2,3,4,5-tetrahydrodipicolinate(2-) + NAD(+)  (intracellular)
   Genes: dapB [Bint_0465]

7. Acetyl-CoA:L-2,3,4,5-tetrahydrodipicolinate N2-acetyltransferase (MNXR7835_i), EC 2.3.1.89
   H2O + acetyl-CoA(4-) + (S)-2,3,4,5-tetrahydrodipicolinate(2-) <-> CoA + (S)-2-acetamido-6-oxopimelate(2-)  (intracellular)
   Genes: dapD [Bint_0466]

8. R04467 (MNXR36038_i), EC 2.6.1.-
   (S)-2-acetamido-6-oxopimelate(2-) + L-glutamate <-> N-acetyl-LL-2,6-diaminopimelate(1-) + 2-oxoglutarate  (intracellular)
   Genes: BINT_RS02310 [Bint_0467]

9. N-Succinyl-L-2,6-diaminoheptanedioate:2-oxoglutarate amino-transferase (MNXR32377_i), EC 2.6.1.17
   L-2-succinylamino-6-oxoheptanedioate(3-) + L-glutamate <-> N-(3-carboxylatopropionyl)-LL-2,6-diaminopimelate(2-) + 2-oxoglutarate  (intracellular)
   Genes: BINT_RS08035 [Bint_1627]

10. L-2-aminoadipate:2-oxoglutarate aminotransferase (MNXR30562_i), EC 2.6.1.39
   2-oxoglutarate + L-2-aminoadipate <-> 2-oxoadipate(2-) + L-glutamate  (intracellular)
   Genes: BINT_RS05185 [Bint_1040]

11. L-aspartate-4-semialdehyde hydro-lyase [adding pyruvate and cyclizing; (2S,4S)-4-hydroxy-2,3,4,5-tetrahydrodipicolinate-forming] (MNXR61396_i), EC 4.3.3.-, 4.3.3.7
   pyruvate + L-aspartate 4-semialdehyde <-> H(+) + H2O + (4S)-4-hydroxy-2,3,4,5-tetrahydro-(2S)-dipicolinate  (intracellular)
   Genes: dapA [Bint_0464]

12. UDP-N-acetylmuramoyl-L-alanyl-D-glutamyl-meso-2,6-diaminoheptanedioate:D-alanyl-D-alanine ligase(ADP-forming) (MNXR5251_i), EC 6.3.2.10, 6.3.2.15
   H(+) + UDP-N-acetylmuramoyl-L-alanyl-D-glutamyl-6-carboxy-L-lysyl-D-alanyl-D-alanine + ADP + phosphate <-> UDP-N-acetylmuramoyl-L-alanyl-D-gamma-glutamyl-meso-2,6-diaminoheptanedioate(4-) + ATP + D-alanyl-D-alanine  (intracellular)
   Genes: BINT_RS08840 [Bint_1790]

13. UDP-N-acetylmuramoyl-L-alanyl-D-glutamate:(L)-meso-2,6-diaminoheptanedioate gamma-ligase (ADP-forming) (MNXR5186_i), EC 6.3.2.13
   H(+) + UDP-N-acetylmuramoyl-L-alanyl-D-gamma-glutamyl-meso-2,6-diaminoheptanedioate(4-) + ADP + phosphate <-> ATP + meso-2,6-diaminopimelic acid dizwitterion + UDP-N-acetylmuramoyl-L-alanyl-D-glutamate(4-)  (intracellular)
   Genes: BINT_RS05760 [Bint_1156]

14. LL-2,6-Diaminoheptanedioate 2-epimerase (MNXR1432_i), EC 5.1.1.7
   (2S,6S)-2,6-diaminopimelic acid dizwitterion <-> meso-2,6-diaminopimelic acid dizwitterion  (intracellular)
   Genes: dapF [Bint_0942]

15. meso-2,6-diaminoheptanedioate carboxy-lyase (L-lysine-forming) (MNXR1430_i), EC 4.1.1.20
   H(+) + meso-2,6-diaminopimelic acid dizwitterion <-> CO(2) + L-lysinium(1+)  (intracellular)
   Genes: lysA [Bint_0922]

16. 2-Hydroxybutane-1,2,4-tricarboxylate hydro-lyase (MNXR3441_i), EC 4.2.1.114, 4.2.1.36, 4.2.1.79
   H2O + but-1-ene-1,2,4-tricarboxylate <-> (2R)-homocitrate  (intracellular)
   Genes: BINT_RS06235 [Bint_1258]